Organism: Agrilactobacillus composti DSM 18527 = JCM 14202. Proteins placed by automatic annotation (unreviewed entries).

Sub-pathway: L-seryl-tRNA(Sec) from L-serine and tRNA(Sec)
Step 1 of 1: serine--tRNA ligase (EC 6.1.1.11). Genes: serS (FC83_GL003275, X0PCM8)
  tRNA(Ser) + L-serine + ATP = L-seryl-tRNA(Ser) + AMP + diphosphate + H(+) [RHEA:12292]
  tRNA(Sec) + L-serine + ATP = L-seryl-tRNA(Sec) + AMP + diphosphate + H(+) [RHEA:42580]

Pathway: selenocysteinyl-tRNA(Sec) biosynthesis (aminoacyl-trna biosynthesis) in Agrilactobacillus composti DSM 18527 = JCM 14202.
